# Tyrosine Metabolism (SMP0087235, PW088254)

Organism: Bos taurus
Category: Metabolite Pathway / Metabolic
Propagated by homology from PW000142

## Description
The tyrosine metabolism pathway describes the many ways in which tyrosine is catabolized or transformed to generate a wide variety of biologically important molecules. In particular, tyrosine can be metabolized to produce hormones such as thyroxine and triiodothyronine or it can be metabolized to produce neurotransmitters such as L-DOPA, dopamine, adrenaline, or noradrenaline. Tyrosine can also serve as a precursor of the pigment melanin and for the formation of Coenzyme Q10. Additionally, tyrosine can be catabolized all the way down into fumarate and acetoacetate. This particular pathway for tyrosine degradation starts with an alpha-ketoglutarate-dependent transamination reaction of tyrosine, which is mediated through the enzyme known as tyrosine transaminase. This process generates p-hydroxyphenylpyruvate. This aromatic acid is then acted upon by p-hydroxylphenylpyruvate-dioxygenase which generates the compound known as homogentisic acid or homogentisate (2,5-dihydroxyphenyl-1-acetate). In order to split the aromatic ring of homogentisate, a unique dioxygenase enzyme known as homogentisic acid 1,2-dioxygenase is required. Through this enzyme, maleylacetoacetate is created from the homogentisic acid precursor. The accumulation of excess homogentisic acid and its oxide (named alkapton) in the urine of afflicted individuals can lead to a condition known as alkaptonuria. This genetic condition, also known as an inborn error of metabolism or IEM, occurs if there are mutations in the homogentisic acid 1,2-dioxygenase gene. After the breakdown of homogentisate is achieved, maleylacetoacetate is then attacked by the enzyme known as maleylacetoacetate-cis-trans-isomerase, which generates fumarylacetate. This isomerase catalyzes the rotation of the carboxyl group created from the hydroxyl group via oxidation. This cis-trans-isomerase uses glutathione as a coenzyme or cofactor. The resulting product, fumarylacetoacetate, is then split into acetoactate and fumarate via the enzyme known as fumarylacetoacetate-hydrolase through the addition of a water molecule. Through this set of reactions fumarate and acetoacetate (3-ketobutyroate) are liberated. Acetoacetate is a ketone body, which is activated with succinyl-CoA, and thereafter it can be converted into acetyl-CoA, which in turn can be oxidized by the citric acid cycle (also known as the TCA cycle) or used for fatty acid synthesis. Other aspects of tyrosine metabolism include the generation of catecholamines. In this process, the enzyme known as tyrosine hydroxylase (or AAAH or TYH) catalyzes the conversion of tyrosine to L-DOPA. The L-DOPA can then be converted via the enzyme DOPA decarboxylase (DDC) to dopamine. Dopamine can then be converted to 3-methoxytyramine via the action of catechol-O-methyltransferase (COMT). Dopamine can also be converted to norepinephrine (noradrenaline) through the action of the enzyme known as dopamine beta hydroxylase (DBH). Norepinephrine can then be converted to epinephrine (adrenaline) through the action of phenyethanolamine N-methyltransferase (PNMT). Catecholamines such as L-DOPA, dopamine and methoxytyramine are produced mainly by the chromaffin cells of the adrenal medulla and by neuronal cells found in the brain. For example, dopamine, which acts as a neurotransmitter, is mostly produced in neuronal cell bodies in the ventral tegmental area and the substantia nigra while epinephrine is produced in neurons in the human brain that express PMNT. Catecholamines typically have a half-life of a few minutes in the blood. They are typically degraded via catechol-O-methyltransferases (COMT) or by deamination via monoamine oxidases (MAO). Another important aspect of tyrosine metabolism includes the production of melanin. Melanin is produced through a mechanism known as melanogenesis, a process that involves the oxidation of tyrosine followed by the polymerization of these oxidation by-products. Melanin pigments are produced in a specialized group of cells known as melanocytes. There are three types of melanin: pheomelanin, eumelanin, and neuromelanin of which eumelanin is the most common. Melanogenesis, especially in the skin, is initiated through the exposure to UV light. Melanin is the primary pigment that determines skin color. Melanin is also found in hair and the pigmented tissue underlying the iris. The first step in the synthesis for both eumelanins and pheomelanins is the conversion of tyrosine to dopaquinone by the enzyme known as tyrosinase. The resulting dopaquinone can combine with cysteine to produce cysteinyldopa, which then polymerizes to form pheomelanin. Dopaquinone can also form lecuodopachrome, which then can be converted to dopachrome (a cyclization product) and this eventually becomes eumelanin. Tyrosine plays a critical role in the synthesis of thyroid hormones. Thyroid hormones are produced and released by the thyroid gland and include triiodothyronine (T3) and thyroxine (T4). These two hormones are responsible for regulating metabolism. Thyroxine was discovered and isolated by Edward Calvin Kendall in 1915. Thyroid hormones are produced by the follicular cells of the thyroid gland through the action of thyroperoxidase, which iodinates reactive tyrosine residues on thyroglobulin. Proteolysis of the thyroglobulin in cellular lysosomes releases the small molecule thyroid hormones. In mammals, tyrosine can be formed from dietary phenylalanine by the enzyme phenylalanine hydroxylase, found in large amounts in the liver. Phenylalanine is considered an essential amino acid, while tyrosine (which can be endogenously synthesized) is not. In plants and most microbes, tyrosine is produced via prephenate, an intermediate that is produced as part of the shikimate pathway.

## Proteins
Tyrosinase (TYR, Q8WN56); Membrane primary amine oxidase (AOC3, Q58D95); Aspartate aminotransferase, cytoplasmic (GOT1, Q5E9R4); Homogentisate 1,2-dioxygenase (HGD, B8YB76); Fumarylacetoacetase (FAH, A7MBC9); Glutathione transferase zeta 1 (GSTZ1, Q2KIM6); Amine oxidase [flavin-containing] A (MAOA, Q0IIE7); Alcohol dehydrogenase class-3 (ADH5, Q3ZC42); Aldehyde dehydrogenase family 3 member B1 (ALDH3B1, A6QLG7); Tyrosine aminotransferase (TAT, Q58CZ9); 4-hydroxyphenylpyruvate dioxygenase (HPD, Q5EA20); Dopamine beta-hydroxylase (DBH, Q9TVD1); Aromatic-L-amino-acid decarboxylase (DDC, Q0V8S3); Phenylethanolamine N-methyltransferase (PNMT, P10938); L-dopachrome tautomerase (DCT, Q9XSZ0); Catechol O-methyltransferase (COMT, A7MBI7); 3-hydroxyanthranilate 3,4-dioxygenase (HAAO, Q0VCA8); Macrophage migration inhibitory factor (MIF, Q9XT46)

## Metabolites
2-Hydroxy-3-(4-hydroxyphenyl)propenoic acid; 3,4-Dihydroxybenzeneacetic acid; 3,4-Dihydroxymandelaldehyde; 3,4-Dihydroxymandelic acid; 3,4-Dihydroxyphenylacetaldehyde; 3,4-Dihydroxyphenylglycol; 3-Methoxy-4-hydroxyphenylglycolaldehyde; 3-Methoxytyramine; 4-Fumarylacetoacetic acid; 4-Hydroxyphenylpyruvic acid; 4a-Hydroxytetrahydrobiopterin; 5,6-Dihydroxyindole; 5,6-Dihydroxyindole-2-carboxylic acid; Acetoacetic acid; Ammonia; Ascorbic acid; Carbon dioxide; Dehydroascorbic acid; Dopamine; Dopaquinone; Epinephrine; Fumaric acid; Guaiacol; Homogentisic acid; Homovanillic acid; Homovanillin; Hydrogen Ion; Hydrogen peroxide; Indole-5,6-quinone; L-Aspartic acid; L-Dopa; L-Dopachrome; L-Glutamic acid; L-Tyrosine; Leucodopachrome; Maleylacetoacetic acid; Melanin; Metanephrine; Methylamine; NAD; NADH; NADP; NADPH; Norepinephrine; Normetanephrine; Oxalacetic acid; Oxoglutaric acid; Oxygen; Pyrocatechol; S-Adenosylhomocysteine; S-Adenosylmethionine; Tetrahydrobiopterin; Tyramine; Vanillylmandelic acid; Vanylglycol; Water; p-Hydroxyphenylacetic acid

## Reactions and transport
1. Oxoglutaric acid + L-Tyrosine <=> 4-Hydroxyphenylpyruvic acid + L-Glutamic acid; enzyme: Tyrosine aminotransferase (TAT); EC 2.6.1.5; in Cytosol
2. 4-Hydroxyphenylpyruvic acid => 2-Hydroxy-3-(4-hydroxyphenyl)propenoic acid; enzyme: Macrophage migration inhibitory factor (MIF); in Cytosol
3. 4-Hydroxyphenylpyruvic acid + Oxygen => Carbon dioxide + Homogentisic acid; enzyme: 4-hydroxyphenylpyruvate dioxygenase (HPD); EC 1.13.11.27; in Cytosol
4. Oxygen + Homogentisic acid => Maleylacetoacetic acid; enzyme: Homogentisate 1,2-dioxygenase (HGD); EC 1.13.11.5; in Cytosol
5. Maleylacetoacetic acid => 4-Fumarylacetoacetic acid; enzyme: Maleylacetoacetate isomerase (GSTZ1); in Cytosol
6. 4-Fumarylacetoacetic acid + Water => Acetoacetic acid + Fumaric acid; enzyme: Fumarylacetoacetase (FAH); EC 3.7.1.2; in Cytosol
7. L-Tyrosine => Tyramine + Carbon dioxide; enzyme: Aromatic-L-amino-acid decarboxylase (DDC); EC 4.1.1.28; in Cytosol
8. Tyramine + Oxygen => Water + L-Dopa; enzyme: Tyrosinase (TYR); EC 1.14.18.1; in Melanosome Membrane
9. Oxygen + 2 L-Dopa => 2 Dopaquinone + 2 Water; enzyme: Tyrosinase (TYR); EC 1.14.18.1; in Cytosol
10. Dopaquinone => Leucodopachrome
11. Leucodopachrome => L-Dopachrome; in Cytosol
12. L-Dopachrome => 5,6-Dihydroxyindole-2-carboxylic acid; enzyme: L-dopachrome tautomerase (DCT); EC 5.3.3.12; in Cytosol
13. Oxygen + 2 5,6-Dihydroxyindole-2-carboxylic acid => Melanin + Water; enzyme: Tyrosinase (TYR); EC 1.14.18.1; in Cytosol
14. Oxygen + L-Dopachrome => 5,6-Dihydroxyindole + Water; enzyme: Tyrosinase (TYR); EC 1.14.18.1; in Cytosol
15. Oxygen + 5,6-Dihydroxyindole => Indole-5,6-quinone + Water; enzyme: Tyrosinase (TYR); EC 1.14.18.1; in Cytosol
16. Indole-5,6-quinone => Melanin; in Cytosol
17. Oxygen + L-Dopa + Tetrahydrobiopterin => 4a-Hydroxytetrahydrobiopterin + Dopamine; enzyme: Aromatic-L-amino-acid decarboxylase (DDC); EC 4.1.1.28; in Cytosol
18. Dopamine + Guaiacol => Pyrocatechol + 3-Methoxytyramine; enzyme: Catechol O-methyltransferase (COMT); EC 2.1.1.6; in Cytosol
19. Oxygen + 3-Methoxytyramine + Water => Homovanillin + Ammonia + Hydrogen peroxide; enzyme: Amine oxidase [flavin-containing] A (MAOA); EC 1.4.3.4; in Cytosol
20. NAD + Homovanillin + Water => Hydrogen Ion + Homovanillic acid + NADH; enzyme: Aldehyde dehydrogenase family 3 member B1 (ALDH3B1); EC 1.2.1.5; in Cytosol
21. Homovanillin + NADP + Water => NADPH + p-Hydroxyphenylacetic acid; enzyme: Aldehyde dehydrogenase family 3 member B1 (ALDH3B1); EC 1.2.1.5; in Cytosol
22. Oxygen + Dopamine + Water => Ammonia + Hydrogen peroxide + 3,4-Dihydroxyphenylacetaldehyde; enzyme: Amine oxidase [flavin-containing] A (MAOA); EC 1.4.3.4; in Cytosol
23. NAD + 3,4-Dihydroxyphenylacetaldehyde + Water => 3,4-Dihydroxybenzeneacetic acid + Hydrogen Ion + NADH; enzyme: 3,4-Dihydroxyphenylacetaldehyde (HAAO); EC 1.13.11.6; in Cytosol
24. 3,4-Dihydroxybenzeneacetic acid + Guaiacol => Homovanillic acid + Pyrocatechol; enzyme: Catechol O-methyltransferase (COMT); EC 2.1.1.6; in Cytosol
25. Oxygen + Ascorbic acid + Dopamine => Norepinephrine + Dehydroascorbic acid + Water; enzyme: Dopamine beta-hydroxylase (DBH); EC 1.14.17.1; in Cell Membrane
26. Norepinephrine + Guaiacol => Normetanephrine + Pyrocatechol; enzyme: Catechol O-methyltransferase (COMT); EC 2.1.1.6; in Cytosol
27. Oxygen + Normetanephrine + Water => Ammonia + Hydrogen peroxide + 3-Methoxy-4-hydroxyphenylglycolaldehyde; enzyme: Amine oxidase [flavin-containing] A (MAOA); EC 1.4.3.4; in Cytosol
28. NADP + 3-Methoxy-4-hydroxyphenylglycolaldehyde + Water => Vanillylmandelic acid + NADPH; enzyme: Aldehyde dehydrogenase family 3 member B1 (ALDH3B1); EC 1.2.1.5; in Cytosol
29. Norepinephrine + Oxygen + Water => Ammonia + Hydrogen peroxide + 3,4-Dihydroxymandelaldehyde; enzyme: Amine oxidase [flavin-containing] A (MAOA); EC 1.4.3.4; in Cytosol
30. NAD + 3,4-Dihydroxymandelaldehyde => 3,4-Dihydroxyphenylglycol + NADH; enzyme: Alcohol dehydrogenase 1A (ADH5); EC 1.1.1.1; in Cytosol
31. 3,4-Dihydroxyphenylglycol + Guaiacol => Vanylglycol + Pyrocatechol; enzyme: Catechol O-methyltransferase (COMT); EC 2.1.1.6; in Cytosol
32. NAD + 3,4-Dihydroxymandelaldehyde + Water => 3,4-Dihydroxymandelic acid + Hydrogen Ion + NADH; enzyme: Aldehyde dehydrogenase family 3 member B1 (ALDH3B1); EC 1.2.1.5; in Cytosol
33. 3,4-Dihydroxymandelic acid + Guaiacol => Pyrocatechol + Vanillylmandelic acid; enzyme: Catechol O-methyltransferase (COMT); EC 2.1.1.6; in Cytosol
34. Norepinephrine + S-Adenosylmethionine => S-Adenosylhomocysteine + Epinephrine; enzyme: Phenylethanolamine N-methyltransferase (PNMT); EC 2.1.1.28; in Cytosol
35. Epinephrine + Guaiacol => Pyrocatechol + Metanephrine; enzyme: Catechol O-methyltransferase (COMT); EC 2.1.1.6; in Cytosol
36. Oxygen + Metanephrine + Water => Ammonia + Hydrogen peroxide + 3-Methoxy-4-hydroxyphenylglycolaldehyde; enzyme: Amine oxidase [flavin-containing] A (MAOA); EC 1.4.3.4; in Cytosol
37. Oxygen + Epinephrine + Water => Methylamine + Hydrogen peroxide + 3,4-Dihydroxymandelaldehyde; enzyme: Amine oxidase [flavin-containing] A (MAOA); EC 1.4.3.4; in Cytosol
38. Oxygen + Tyramine + Water => Homovanillin + Ammonia + Hydrogen peroxide; enzyme: Amine oxidase [flavin-containing] A (MAOA); EC 1.4.3.4; in Cytosol
39. Oxygen + Tyramine + Water => Homovanillin + Ammonia + Hydrogen peroxide; enzyme: Amiloride-sensitive amine oxidase [copper-containing] (AOC3); EC 1.4.3.22; in Cytosol
40. Oxygen + Tyramine => Water + Dopamine; enzyme: Tyrosinase (TYR); EC 1.14.18.1; in Cell Membrane
41. L-Aspartic acid + Oxoglutaric acid => Oxalacetic acid + L-Glutamic acid; enzyme: Aspartate aminotransferase, cytoplasmic (GOT1); in Cytosol

## Linked pathways
Thyroid Hormone Synthesis (SMP0000716) via L-Tyrosine; Phenylalanine and Tyrosine Metabolism (SMP0000008) via L-Tyrosine

## References
PMID 16305752, PMID 8224363, PMID 19393038